Clusters of the STRING functional association network
Organism: Macaca mulatta

Ribonucleoside monophosphate biosynthetic process, and 5-nucleotidase activity: ADSS2, LOC698764, AMPD1, ADA2, NT5C2, NT5E, IMPDH2, AMPD2, PAICS, UCK1, GMPR2, NT5C3B, PFAS, RDH14, AMPD3, PPAT, TPMT, ENTPD4, NUDT12, NUDT9, UPRT, ADK, NT5C, DCK, NT5C3A, ADA, GUK1, PRPS2, ADSL, CMPK2, GMPS, NUDT16, GART, DCTD, IMPDH1, HPRT1, NT5M, ADSS1, DCTPP1, ATIC, PRPS1L1, NT5C1A, GMPR, UCK2, PRPS1
Purine nucleoside monophosphate biosynthetic process, and 5-nucleotidase activity: ADSS2, LOC698764, AMPD1, ADA2, NT5C2, NT5E, IMPDH2, AMPD2, UCK1, NT5C3B, RDH14, AMPD3, TPMT, ENTPD4, NUDT12, UPRT, ADK, NT5C, DCK, NT5C3A, ADA, CMPK2, GMPS, NUDT16, DCTD, IMPDH1, HPRT1, NT5M, DCTPP1, ATIC, NT5C1A, UCK2
5-nucleotidase activity, and CMP biosynthetic process: NT5C2, NT5E, UCK1, NT5C3B, RDH14, NUDT12, UPRT, NT5C, DCK, NT5C3A, CMPK2, DCTD, NT5M, DCTPP1, NT5C1A, UCK2
5-nucleotidase activity, and Pyrimidine deoxyribonucleoside triphosphate metabolic process: NT5C2, NT5C3B, RDH14, NT5C, DCK, NT5C3A, CMPK2, DCTD, DCTPP1, NT5C1A
IMP 5-nucleotidase activity, and 5-nucleotidase: NT5C2, RDH14, NT5C, NT5C3A, NT5C1A
Purine ribonucleoside monophosphate biosynthetic process, and CTPase activity: ADSS2, LOC698764, AMPD1, IMPDH2, AMPD2, AMPD3, TPMT, ENTPD4, GMPS, NUDT16, IMPDH1, HPRT1, ATIC
IMP salvage, and Adenylosuccinate synthetase: ADSS2, LOC698764, AMPD1, AMPD2, AMPD3, HPRT1, ATIC
De novo AMP biosynthetic process, and 5-Phosphoribose 1-diphosphate biosynthesis: PAICS, GMPR2, PFAS, PPAT, NUDT9, GUK1, PRPS2, ADSL, GART, ADSS1, PRPS1L1, GMPR, PRPS1
De novo AMP biosynthetic process: PAICS, PPAT, ADSL, GART, ADSS1
Pyrimidine salvage: LOC716161, UPP2, TK2, UPP1, CDA
Inosine catabolic process, and MOSC domain: XDH, EGK_20852, MOCOS, PNP, AOX4, GDA
Purine metabolism: PDE3B, PDE1A, AK7, GLRX, LOC700256, PDE5A, PDE3A, ADCY10, PDE7A, ENPP3, ENTPD8, PDE8A, AK5, ADCY4, RRM2B, PDE4A, ENPP1, PDE7B, TPK1, NME1, CTPS2, PDE1B, RRM1, AGGF1, ADCY5, GUCY1B1, AK9, RAPGEF3, NME3, RRM2, ADCY2, AK2, ENTPD2, NTPCR, ITPA, PDE10A, DUT, ADCY6, ENTPD3, PDE11A, AK3, NME4, LOC719662, NUDT2, AK1, CTPS1, AK8, GUCY1A2, CANT1, ADCY7, GUCY1A1, CALM2, PDE1C, ENSMMUP00000079133, NME6, THTPA, GUCY2C
3,5-cyclic-AMP phosphodiesterase activity, and Adenylyl cyclase class-4/guanylyl cyclase, conserved site: PDE3B, PDE1A, PDE5A, PDE3A, PDE7A, ENPP3, ADCY4, PDE4A, ENPP1, PDE7B, PDE1B, ADCY5, GUCY1B1, RAPGEF3, ADCY2, PDE10A, ADCY6, ENTPD3, PDE11A, AK3, GUCY1A2, ADCY7, GUCY1A1, CALM2, PDE1C, GUCY2C
3,5-cyclic-AMP phosphodiesterase activity, and Heme NO-binding: PDE1A, PDE5A, ENPP3, PDE4A, ENPP1, PDE7B, PDE1B, GUCY1B1, PDE10A, ENTPD3, PDE11A, AK3, GUCY1A2, GUCY1A1, CALM2, PDE1C, GUCY2C
Heme NO-binding, and GAF domain: PDE5A, ENPP3, ENPP1, GUCY1B1, PDE10A, ENTPD3, PDE11A, GUCY1A2, GUCY1A1, GUCY2C
Phosphodiesterase I activity, and cGMP-stimulated cyclic-nucleotide phosphodiesterase activity: ENPP3, ENPP1, PDE10A, ENTPD3, GUCY2C
Adenylate cyclase, conserved domain, and cGMP-inhibited cyclic-nucleotide phosphodiesterase activity: PDE3B, PDE3A, ADCY4, ADCY5, RAPGEF3, ADCY6, ADCY7
Nucleoside diphosphate kinase activity, and Thiamine metabolism: AK7, LOC700256, ENTPD8, AK5, RRM2B, TPK1, NME1, CTPS2, AK9, NME3, AK2, ENTPD2, NTPCR, ITPA, DUT, NME4, NUDT2, AK1, CTPS1, AK8, CANT1, NME6, THTPA
CTP biosynthetic process, and Uridine-diphosphatase activity: LOC700256, ENTPD8, NME1, CTPS2, NME3, ITPA, DUT, NME4, NUDT2, CTPS1, CANT1, NME6
Nucleoside diphosphate kinase, and ITP metabolic process: NME3, ITPA, DUT, NME4, NME6
Thiamine metabolism, and Ribonucleotide reductase-like: AK7, AK5, RRM2B, TPK1, AK9, AK2, ENTPD2, NTPCR, AK1, AK8, THTPA
Adenylate kinase activity: AK7, AK5, RRM2B, AK9, AK1, AK8
Mixed, incl. Metal-dependent hydrolase, composite domain superfamily, and Flavoprotein pyridine nucleotide cytochrome reductase-like, FAD-binding domain: SLC23A1, PNPT1, CYB5R4, GPC5, ARL11, YBX1, CYB5RL, SLC23A2, DPYD, SLC44A4, DPYSL4, SLC38A8, DPYSL5, UMPS, GPR143, DPYSL2, TMEM116, HP, CAD, DPYSL3, GOLT1B, DOCK5, CRMP1, SLC52A1, CYB5R1, DPYS, OR5V1
Mixed, incl. Hydantoinase/dihydropyrimidinase, and Flavoprotein pyridine nucleotide cytochrome reductase-like, FAD-binding domain: CYB5R4, YBX1, CYB5RL, SLC23A2, DPYD, DPYSL4, SLC38A8, DPYSL5, UMPS, GPR143, DPYSL2, TMEM116, HP, DPYSL3, GOLT1B, CRMP1, CYB5R1, DPYS
Mixed, incl. Hydantoinase/dihydropyrimidinase, and Dihydroorotate dehydrogenase domain: CYB5R4, CYB5RL, SLC23A2, DPYD, DPYSL5, UMPS, DPYSL2, TMEM116, HP, DPYSL3, GOLT1B, DPYS
Mixed, incl. Uracil catabolic process, and Pyrimidine biosynthesis: CYB5R4, DPYD, UMPS, TMEM116, HP, GOLT1B, DPYS
Mixed, incl. Dihydroorotase activity, and Mitochondrial degradosome: PNPT1, GPC5, ARL11, CAD, DOCK5
Nicotinate and nicotinamide metabolism, and Biotin metabolism: SLC12A8, NAPRT, NMNAT1, NNMT, SIRT3, SIRT5, ODR4, NMRK1, ISOC2, NADK2, NMRK2, BST1, CD38, SIRT6, MROH6, BTD, NMNAT2, TXNL1, QPRT, NAMPT, SIRT7, NNT, SARM1, SIRT4, NADK, HLCS, MRGPRE, RBP1, SIRT2
Nicotinate and nicotinamide metabolism: NAPRT, NMNAT1, NNMT, SIRT3, SIRT5, ISOC2, NADK2, NMRK2, BST1, CD38, SIRT6, MROH6, QPRT, NAMPT, SIRT7, NNT, SIRT4, NADK, MRGPRE, RBP1, SIRT2
Nicotinate and nicotinamide metabolism: NNMT, SIRT3, NADK2, BST1, CD38, SIRT6, NAMPT, NNT, SIRT4, NADK, SIRT2
Sirtuin family, and ADP-ribosyl cyclase (CD38/157): NNMT, BST1, SIRT6, NAMPT, SIRT4
Error-prone translesion synthesis: POLH, REV3L, POLK, MAD2L2, REV1
Pyridine nucleotide biosynthesis: NAPRT, NMNAT1, NMRK2, QPRT, RBP1
Mixed, incl. 8-oxo-dGDP phosphatase activity, and HAD hydrolase, LHPP/HDHD2: NUDT6, NUDT13, NUDT5, HDDC2, HDHD2, NUDT15, NUDT18
Terpenoid backbone biosynthesis, and Quinone biosynthetic process: AZI2, COQ6, COQ2, COQ4, ADCK2, IDI1, ICMT, COQ9, COQ5, NDUFAF6, MVD, MVK, TRIT1, DHDDS, ZMPSTE24, ENSMMUP00000045500, ADCK1, COQ7-2, PMVK, TMEM51, EVX1, GGPS1, RUSC1, FNTB, ABI3BP, TMCO2, COQ3, COQ8A, FBXO30, RCE1, NUS1, PDSS2, TBKBP1, COQ10A, COQ8B, PDSS1, ITPRIP, ENSMMUP00000078799, FDPS, ITPRIPL2, ADCK5
Terpenoid backbone biosynthesis, and Quinone biosynthetic process: COQ6, COQ2, COQ4, ADCK2, IDI1, ICMT, COQ9, COQ5, MVD, MVK, TRIT1, DHDDS, ZMPSTE24, ENSMMUP00000045500, ADCK1, COQ7-2, PMVK, GGPS1, RUSC1, FNTB, TMCO2, COQ3, COQ8A, FBXO30, RCE1, NUS1, PDSS2, COQ10A, COQ8B, PDSS1, ITPRIP, ENSMMUP00000078799, FDPS, ITPRIPL2, ADCK5
Terpenoid backbone biosynthesis, and TRAF-like zinc-finger: IDI1, ICMT, MVD, MVK, TRIT1, DHDDS, ZMPSTE24, ENSMMUP00000045500, PMVK, GGPS1, RUSC1, FNTB, TMCO2, FBXO30, RCE1, NUS1, PDSS2, PDSS1, FDPS
Terpenoid backbone biosynthesis, and TRAF-like zinc-finger: IDI1, MVD, MVK, DHDDS, ENSMMUP00000045500, PMVK, GGPS1, RUSC1, FBXO30, NUS1, PDSS2, PDSS1, FDPS
Polyprenyl synthetase, and Dehydrodolichyl diphosphate synthase complex: IDI1, MVD, DHDDS, GGPS1, NUS1, PDSS2, PDSS1, FDPS
Ubiquinone biosynthesis, and ABC1 atypical kinase-like domain: COQ6, COQ2, COQ4, ADCK2, COQ9, COQ5, ADCK1, COQ7-2, COQ3, COQ8A, COQ8B, ITPRIP, ENSMMUP00000078799, ITPRIPL2, ADCK5
